Cell cycle organisation > organelle division > mitochondrion and peroxisome division > division factor (PMD)
Magnolia biondii, MapMan bin assignment (PLAZA 5.0)

Identifier: 13.6.2.3
Parent bin: Cell cycle organisation > organelle division > mitochondrion and peroxisome division

Genes assigned to this bin (2):
- MBI07_g07832_MAGBIO
- MBI10_g42732_MAGBIO
